FAD biosynthesis in Salinibacterium amurskyense

Class: Cofactor biosynthesis. Proteins placed by automatic annotation (unreviewed entries).

Sub-pathway: FAD from FMN
Step 1 of 1: FAD synthase (EC 2.7.7.2); riboflavin kinase (EC 2.7.1.26). Genes: CLV85_2571 (A0A2M9D1P8)
  FMN + ATP + H(+) = FAD + diphosphate [RHEA:17237]
  riboflavin + ATP = FMN + ADP + H(+) [RHEA:14357]
